A KEGG organism pathway
Organism: Rhizobium gallicum bv. gallicum (Prokaryotes > Bacteria > Alphaproteobacteria > Rhizobium)
Derived from the reference map by orthology, which does not show that the pathway is active here.

## Reaction sequence 1
1) Acetyl-CoA + Oxaloacetate <=> Citrate. Citrate + CoA <=> Acetyl-CoA + H2O + Oxaloacetate (R00351, EC 2.3.3.1). Catalysed by citrate synthase: gltA-2 (RGR602_PB00370), RGR602_CH01979, citA (RGR602_CH01980), gltA-1 (RGR602_CH01818).
2) Citrate <=> cis-Aconitate. Citrate <=> cis-Aconitate + H2O (R01325, EC 4.2.1.3). Catalysed by aconitate hydratase: acnA (RGR602_CH03859).
3) cis-Aconitate <=> Isocitrate. Isocitrate <=> cis-Aconitate + H2O (R01900, EC 4.2.1.3). Catalysed by aconitate hydratase: acnA.
4) Isocitrate => Glyoxylate. Isocitrate <=> Succinate + Glyoxylate (R00479, EC 4.1.3.1). Catalysed by isocitrate/methylisocitrate lyase: aceA-1 (RGR602_CH00773), aceA-2 (RGR602_PB00372).
5) Acetyl-CoA + Glyoxylate <=> (S)-Malate. (S)-Malate + CoA <=> Acetyl-CoA + H2O + Glyoxylate (R00472, EC 2.3.3.9). Catalysed by malate synthase: glcB (RGR602_CH00053).
6) (S)-Malate <=> Oxaloacetate. (S)-Malate + NAD+ <=> Oxaloacetate + NADH + H+ (R00342, EC 1.1.1.37). Catalysed by malate dehydrogenase: mdh (RGR602_CH03811).

## Reaction sequence 2
1) Propanoyl-CoA => (S)-Methylmalonyl-CoA. ATP + Propanoyl-CoA + HCO3- <=> ADP + Orthophosphate + (S)-Methylmalonyl-CoA (R01859, EC 6.4.1.3). Catalysed by propionyl-CoA carboxylase alpha subunit: pccA (RGR602_CH02027); propionyl-CoA carboxylase beta subunit: pccB (RGR602_CH02035); acetyl-CoA/propionyl-CoA/long-chain acyl-CoA carboxylase, biotin carboxylase, biotin carboxyl carrier protein: RGR602_PC01134.
2) (S)-Methylmalonyl-CoA => (R)-Methylmalonyl-CoA. (R)-Methylmalonyl-CoA <=> (S)-Methylmalonyl-CoA (R02765, EC 5.1.99.1). Catalysed by methylmalonyl-CoA/ethylmalonyl-CoA epimerase: RGR602_CH01482.
3) (R)-Methylmalonyl-CoA <=> Succinyl-CoA (R00833, EC 5.4.99.2). Catalysed by methylmalonyl-CoA mutase: bhbA (RGR602_PC02388).

## Further reactions
- Acetyl-CoA => Acetoacetyl-CoA. 2 Acetyl-CoA <=> CoA + Acetoacetyl-CoA (R00238, EC 2.3.1.9). Catalysed by acetyl-CoA C-acetyltransferase: RGR602_PC01281, phbA-2 (RGR602_PB00364), phbA-1 (RGR602_CH03944), fadA (RGR602_CH00604).
- Acetoacetyl-CoA => (R)-3-Hydroxybutanoyl-CoA. (R)-3-Hydroxybutanoyl-CoA + NADP+ <=> Acetoacetyl-CoA + NADPH + H+ (R01977, EC 1.1.1.36). Catalysed by acetoacetyl-CoA reductase: phbB (RGR602_CH03943).
- (2S)-Ethylmalonyl-CoA <=> (2R)-Ethylmalonyl-CoA (R09979, EC 5.1.99.1). Catalysed by methylmalonyl-CoA/ethylmalonyl-CoA epimerase: RGR602_CH01482.
- D-Ribulose 1,5-bisphosphate => 2-Phosphoglycolate + 3-Phospho-D-glycerate. D-Ribulose 1,5-bisphosphate + Oxygen <=> 3-Phospho-D-glycerate + 2-Phosphoglycolate (R03140, EC 4.1.1.39). Catalysed by ribulose-bisphosphate carboxylase large chain: cbbL (RGR602_PC01554); ribulose-bisphosphate carboxylase small chain: cbbS (RGR602_PC01553).
- 2-Phosphoglycolate => Glycolate. 2-Phosphoglycolate + H2O <=> Glycolate + Orthophosphate (R01334, EC 3.1.3.18). Catalysed by phosphoglycolate phosphatase: RGR602_CH00902, gph (RGR602_CH02153), RGR602_CH02038.
- Glycolate + Oxygen <=> Glyoxylate + Hydrogen peroxide (R00475, EC 1.1.3.15). Catalysed by glycolate dehydrogenase FAD-linked subunit: glcD (RGR602_CH00864); glycolate dehydrogenase FAD-binding subunit: glcE (RGR602_CH00865); glycolate dehydrogenase iron-sulfur subunit: glcF (RGR602_CH00866).
- Hydrogen peroxide => Oxygen. 2 Hydrogen peroxide <=> Oxygen + 2 H2O (R00009, EC 1.11.1.6). Catalysed by catalase: katE (RGR602_CH01121).
- Glycine => L-Serine. 5,10-Methylenetetrahydrofolate + Glycine + H2O <=> Tetrahydrofolate + L-Serine (R00945, EC 2.1.2.1). Catalysed by glycine hydroxymethyltransferase: glyA (RGR602_CH01396).
- Hydroxypyruvate => D-Glycerate. D-Glycerate + NAD+ <=> Hydroxypyruvate + NADH + H+ (R01388, EC 1.1.1.26, 1.1.1.81). Catalysed by glyoxylate reductase: gyaR-1 (RGR602_CH00115); glyoxylate/hydroxypyruvate reductase: ghrA-2 (RGR602_CH00652), ghrA-1 (RGR602_CH00200).
- Hydroxypyruvate => D-Glycerate. D-Glycerate + NADP+ <=> Hydroxypyruvate + NADPH + H+ (R01392, EC 1.1.1.79, 1.1.1.81). Catalysed by glyoxylate/hydroxypyruvate reductase: ghrA-2, ghrA-1.
- Glycine => Ammonia. Glycine + Tetrahydrofolate + NAD+ <=> 5,10-Methylenetetrahydrofolate + Ammonia + CO2 + NADH + H+ (R01221, EC 1.4.1.27). Catalysed by glycine cleavage system P protein (glycine dehydrogenase): gcvP (RGR602_CH02047); dihydrolipoyl dehydrogenase: lpdA (RGR602_CH01832), RGR602_CH03803, lpdV (RGR602_PC01286); glycine cleavage system T protein (aminomethyltransferase): gcvT (RGR602_CH02045); glycine cleavage system H protein: gcvH (RGR602_CH02046).
- Formate <=> CO2. Formate + NAD+ <=> H+ + CO2 + NADH (R00519, EC 1.17.1.9). Catalysed by formate dehydrogenase: RGR602_CH01017; formate dehydrogenase major subunit: RGR602_CH03780; formate dehydrogenase iron-sulfur subunit: RGR602_CH03781; formate dehydrogenase subunit delta: RGR602_CH03778; formate dehydrogenase subunit gamma: RGR602_CH03782.
- Glycolate <=> Glyoxylate. Glycolate + NADP+ <=> Glyoxylate + NADPH + H+ (R00465, EC 1.1.1.79). Catalysed by glyoxylate/hydroxypyruvate reductase: ghrA-2, ghrA-1.
- Glycolate => Glyoxylate. Glycolate + Acceptor <=> Glyoxylate + Reduced acceptor (R00476, EC 1.1.99.14). Catalysed by glycolate dehydrogenase FAD-linked subunit: glcD; glycolate dehydrogenase FAD-binding subunit: glcE; glycolate dehydrogenase iron-sulfur subunit: glcF.
- Glycolate <=> Glyoxylate. Glycolate + NAD+ <=> Glyoxylate + NADH + H+ (R00717, EC 1.1.1.26). Catalysed by glyoxylate reductase: gyaR-1.
- L-Glutamate => L-Glutamine. ATP + L-Glutamate + Ammonia <=> ADP + Orthophosphate + L-Glutamine (R00253, EC 6.3.1.2). Catalysed by glutamine synthetase: RGR602_CH02538, glnII (RGR602_CH00205), glnA (RGR602_CH01894), RGR602_CH01240, RGR602_CH00764.
- Hydroxypyruvate <=> 2-Hydroxy-3-oxopropanoate (R01394, EC 5.3.1.22). Catalysed by hydroxypyruvate isomerase: RGR602_CH03623, RGR602_PC00306.
- D-Glycerate <=> 2-Hydroxy-3-oxopropanoate. D-Glycerate + NAD+ <=> 2-Hydroxy-3-oxopropanoate + NADH + H+ (R01745, EC 1.1.1.60). Catalysed by 2-hydroxy-3-oxopropionate reductase: garR (RGR602_PC00683).
- D-Glycerate <=> 2-Hydroxy-3-oxopropanoate. D-Glycerate + NADP+ <=> 2-Hydroxy-3-oxopropanoate + NADPH + H+ (R01747, EC 1.1.1.60). Catalysed by 2-hydroxy-3-oxopropionate reductase: garR.
- D-Glycerate => 2-Phospho-D-glycerate. D-Glycerate + ATP <=> 2-Phospho-D-glycerate + ADP (R08572, EC 2.7.1.165). Catalysed by glycerate 2-kinase: glxK (RGR602_PC00085); glycerate 2-kinase: ttuD (RGR602_PC01278).
- Acetate => Acetyl-CoA. ATP + Acetate + CoA <=> AMP + Diphosphate + Acetyl-CoA (R00235, EC 6.2.1.1). Catalysed by acetyl-CoA synthetase: acsA-1 (RGR602_CH00670), RGR602_CH03693, acsA-2 (RGR602_CH04037).
- 4-Hydroxy-2-oxoglutarate <=> Pyruvate + Glyoxylate (R00470, EC 4.1.3.42). Catalysed by 2-dehydro-3-deoxyphosphogluconate aldolase / (4S)-4-hydroxy-2-oxoglutarate aldolase: eda (RGR602_CH03547).
- N-Formylderivatives => Formate. Formamide + H2O <=> Formate + Ammonia (R00524, EC 3.5.1.49). Catalysed by formamidase: amiF (RGR602_PC00261).
- N-Formylderivatives => Formate. 10-Formyltetrahydrofolate + H2O <=> Formate + Tetrahydrofolate (R00944, EC 3.5.1.10). Catalysed by formyltetrahydrofolate deformylase: purU-1 (RGR602_CH00245), purU-2 (RGR602_PC01859).
- N-Formylderivatives => Formate. L-Formylkynurenine + H2O <=> Formate + L-Kynurenine (R01959, EC 3.5.1.9). Catalysed by arylformamidase: RGR602_PC00443.
- meso-Tartaric acid <=> 2-Hydroxy-3-oxosuccinate. meso-Tartaric acid + NAD+ <=> 2-Hydroxy-3-oxosuccinate + NADH + H+ (R02545, EC 1.1.1.93). Catalysed by tartrate dehydrogenase/decarboxylase / D-malate dehydrogenase: RGR602_CH00650.
- (R,R)-Tartaric acid <=> 2-Hydroxy-3-oxosuccinate. (R,R)-Tartaric acid + NAD+ <=> 2-Hydroxy-3-oxosuccinate + NADH + H+ (R06180, EC 1.1.1.93). Catalysed by tartrate dehydrogenase/decarboxylase / D-malate dehydrogenase: RGR602_CH00650.

This pathway is Glyoxylate and dicarboxylate metabolism - Rhizobium gallicum bv. gallicum.
KEGG pathway rga00630
Class: Metabolism > Carbohydrate metabolism

## Modules complete in this genome
- Glyoxylate cycle (M00012)
- Propanoyl-CoA metabolism, propanoyl-CoA => succinyl-CoA (M00741)
- Glycine cleavage system (M00621)
